4 hydroxyphenylacetate catabolism in Crocosphaera watsonii WH 8501
Subsystem of EMBL GEMs Crocosphaera watsonii WH 8501, a genome-scale metabolic model of Crocosphaera watsonii WH 8501. It holds 7 reactions and 2 genes.
The model file names no subsystems; reactions are grouped by the subsystem or pathway that their identifiers have in BiGG, VMH, KEGG or MetaCyc, so a group may be only a fragment of its pathway.

reaction | equation | compartment | EC | gene rule | PMID
4 hydroxyphenylacetate 3 monooxygenase FADH2 | Flavin adenine dinucleotide reduced + O2 + 4-Hydroxyphenylacetate => Flavin adenine dinucleotide oxidized + H2O + 3-4-Dihydroxyphenylacetate | cytosol | 1.14.14.9 | - | -
3 4 dihydroxyphenylacetate 2 3 dioxygenase | O2 + 3-4-Dihydroxyphenylacetate => H+ + 2-Hydroxy-5-carboxymethylmuconate-Semialdehyde | cytosol | 1.13.11.15 | - | -
4 carboxy 2 hydroxymuconate 6 semialdehyde dehydrogenase | H2O + Nicotinamide adenine dinucleotide + 2-Hydroxy-5-carboxymethylmuconate-Semialdehyde => 2 H+ + Nicotinamide adenine dinucleotide - reduced + 5-Carboxymethyl-2-hydroxymuconate | cytosol | 1.2.1.60 | - | -
5 carboxymethyl 2 hydroxymuconate delta isomerase | 5-Carboxymethyl-2-hydroxymuconate => 5-Carboxy-2-oxohept-3-enedioate | cytosol | 5.3.3.10 | - | -
5 carboxy 2 oxohept 3 enedioate decarboxylation | H+ + 5-Carboxy-2-oxohept-3-enedioate => CO2 + 2-Hydroxyhepta-2-4-dienedioate | cytosol | - | WH8501_RS04320 | -
2hh24dd hydratase | H2O + 2-Hydroxyhepta-2-4-dienedioate => 4-Hydroxy-2-ketopimelate | cytosol | - | - | -
4h2kpi Lyase | 4-Hydroxy-2-ketopimelate => Pyruvate + Succinic semialdehyde | cytosol | 4.1.2.52 | WH8501_RS00525 | -